Lipoprotein biosynthesis (diacylglyceryl transfer) in Phytomonospora endophytica

Class: Protein modification. Proteins placed by automatic annotation (unreviewed entries).

Member: phosphatidylglycerol--prolipoprotein diacylglyceryl transferase (EC 2.5.1.145). Genes: lgt (HNR73_000656, A0A841FAM5)
  L-cysteinyl-[prolipoprotein] + a 1,2-diacyl-sn-glycero-3-phospho-(1'-sn-glycerol) = an S-1,2-diacyl-sn-glyceryl-L-cysteinyl-[prolipoprotein] + sn-glycerol 1-phosphate + H(+) [RHEA:56712]
